Tmem255a
Organism: Rattus norvegicus (translated from human by orthology)
Identifier: F1LQE2

Regulation collected from pathway and interaction resources:
- A0A0G2JSI8 regulates transcription of Tmem255a [HTRIdb; PMID 20610535]
- Foxp3 regulates transcription of Tmem255a [HTRIdb; PMID 20554955]